A KEGG organism pathway
Organism: Allosphingosinicella flava (Prokaryotes > Bacteria > Alphaproteobacteria > Allosphingosinicella)
Projected from a reference pathway through KEGG orthologs, so not all of it need apply to this organism.

Reaction sequence 1 (genes listed for only part of it)
Step 1: Acetyl-CoA => Pyruvate. 2 Reduced ferredoxin + Acetyl-CoA + CO2 + 2 H+ <=> 2 Oxidized ferredoxin + Pyruvate + CoA (R01196, EC 1.2.7.11). Catalysed by 2-oxoglutarate/2-oxoacid ferredoxin oxidoreductase subunit alpha: IC614_01880; 2-oxoglutarate/2-oxoacid ferredoxin oxidoreductase subunit beta: IC614_01885.
Step 2: Pyruvate => Phosphoenolpyruvate. ATP + Pyruvate + H2O <=> AMP + Phosphoenolpyruvate + Orthophosphate (R00199, EC 2.7.9.2). Catalysed by pyruvate, water dikinase: ppsA (IC614_11725). Alternatively: ATP + Pyruvate + Orthophosphate <=> AMP + Phosphoenolpyruvate + Diphosphate (R00206, EC 2.7.9.1). Catalysed by pyruvate, orthophosphate dikinase: IC614_04805.
Step 3: Phosphoenolpyruvate => Oxaloacetate. Reaction R00345. No gene is listed for this step.
Step 4: Oxaloacetate => (S)-Malate. (S)-Malate + NAD+ <=> Oxaloacetate + NADH + H+ (R00342, EC 1.1.1.37). Catalysed by malate dehydrogenase: mdh (IC614_07185).
Step 5: (S)-Malate <=> Fumarate. (S)-Malate <=> Fumarate + H2O (R01082, EC 4.2.1.2). Catalysed by fumarate hydratase, class I: IC614_07575; fumarate hydratase, class II: fumC (IC614_11170).
Step 6: Fumarate <=> Succinate. Quinone + Succinate <=> Hydroquinone + Fumarate (R02164, EC 1.3.5.1). Catalysed by succinate dehydrogenase flavoprotein subunit: IC614_07220; succinate dehydrogenase iron-sulfur subunit: IC614_07200; succinate dehydrogenase cytochrome b subunit: sdhC (IC614_07230); succinate dehydrogenase membrane anchor subunit: sdhD (IC614_07225).
Step 7: Succinate => Succinyl-CoA. ATP + Succinate + CoA <=> ADP + Orthophosphate + Succinyl-CoA (R00405, EC 6.2.1.5). Catalysed by succinyl-CoA synthetase alpha subunit: sucD (IC614_07175); succinyl-CoA synthetase beta subunit: sucC (IC614_08955).
Step 8: Succinyl-CoA => 2-Oxoglutarate. 2 Reduced ferredoxin + Succinyl-CoA + CO2 + 2 H+ <=> 2 Oxidized ferredoxin + 2-Oxoglutarate + CoA (R01197, EC 1.2.7.11, 1.2.7.3). Catalysed by 2-oxoglutarate/2-oxoacid ferredoxin oxidoreductase subunit alpha: IC614_01880; 2-oxoglutarate/2-oxoacid ferredoxin oxidoreductase subunit beta: IC614_01885.
Step 9: 2-Oxoglutarate => Isocitrate. Isocitrate + NADP+ <=> 2-Oxoglutarate + CO2 + NADPH + H+ (R00267, EC 1.1.1.42). Catalysed by isocitrate dehydrogenase: IC614_03815.
Step 10: Isocitrate => cis-Aconitate. Isocitrate <=> cis-Aconitate + H2O (R01900, EC 4.2.1.3). Catalysed by aconitate hydratase: acnA (IC614_07965).
Step 11: cis-Aconitate => Citrate. Citrate <=> cis-Aconitate + H2O (R01325, EC 4.2.1.3). Catalysed by aconitate hydratase: acnA.
Step 12: Citrate => (3S)-Citryl-CoA. Reaction R01322. No gene is listed for this step.
Step 13: (3S)-Citryl-CoA => Oxaloacetate + Acetyl-CoA. Reaction R00354. No gene is listed for this step.

Further reactions
- Acetyl-CoA => Malonyl-CoA. ATP + Acetyl-CoA + HCO3- <=> ADP + Orthophosphate + Malonyl-CoA (R00742, EC 6.4.1.2). Catalysed by acetyl-CoA carboxylase, biotin carboxylase subunit: accC (IC614_00725); acetyl-CoA carboxylase carboxyl transferase subunit alpha: IC614_05105; acetyl-CoA carboxylase carboxyl transferase subunit beta: IC614_02370; acetyl-CoA carboxylase biotin carboxyl carrier protein: accB (IC614_00730).
- (S)-Methylmalonyl-CoA => (R)-Methylmalonyl-CoA. (R)-Methylmalonyl-CoA <=> (S)-Methylmalonyl-CoA (R02765, EC 5.1.99.1). Catalysed by methylmalonyl-CoA/ethylmalonyl-CoA epimerase: mce (IC614_11580).
- (R)-Methylmalonyl-CoA <=> Succinyl-CoA (R00833, EC 5.4.99.2). Catalysed by methylmalonyl-CoA mutase: scpA (IC614_11575).
- Acetoacetyl-CoA => Acetyl-CoA. 2 Acetyl-CoA <=> CoA + Acetoacetyl-CoA (R00238, EC 2.3.1.9). Catalysed by acetyl-CoA C-acetyltransferase: IC614_05370, IC614_06400.
- 10-Formyltetrahydrofolate => 5,10-Methenyltetrahydrofolate. 5,10-Methenyltetrahydrofolate + H2O <=> 10-Formyltetrahydrofolate + H+ (R01655, EC 3.5.4.9). Catalysed by methylenetetrahydrofolate dehydrogenase (NADP+) / methenyltetrahydrofolate cyclohydrolase: folD (IC614_09855).
- 5,10-Methenyltetrahydrofolate => 5,10-Methylenetetrahydrofolate. 5,10-Methylenetetrahydrofolate + NADP+ <=> 5,10-Methenyltetrahydrofolate + NADPH (R01220, EC 1.5.1.5). Catalysed by methylenetetrahydrofolate dehydrogenase (NADP+) / methenyltetrahydrofolate cyclohydrolase: folD.
- 5,10-Methylenetetrahydrofolate => 5-Methyltetrahydrofolate. 5-Methyltetrahydrofolate + NAD+ <=> 5,10-Methylenetetrahydrofolate + NADH + H+ (R07168, EC 1.5.1.54). Catalysed by methylenetetrahydrofolate reductase (NADH): metF (IC614_07120).
- Acetate => Acetyl-CoA. ATP + Acetate + CoA <=> AMP + Diphosphate + Acetyl-CoA (R00235, EC 6.2.1.1). Catalysed by acetyl-CoA synthetase: acs (IC614_05990).

Name of this pathway: Carbon fixation pathways in prokaryotes - Allosphingosinicella flava
KEGG pathway sflv00720
Class: Metabolism > Energy metabolism
